A KEGG organism pathway
Organism: Brasilonema sennae (Prokaryotes > Bacteria > Cyanobacteriota > Brasilonema)
Genes are placed on KEGG's reference pathway by orthology. The organism may not use every step.
Only part of this genome's gene assignments is listed here.

Reactions:
  Uroporphyrinogen III => Precorrin 2. 2 S-Adenosyl-L-methionine + Uroporphyrinogen III <=> 2 S-Adenosyl-L-homocysteine + Precorrin 2 (R03194, EC 2.1.1.107). Catalysed by uroporphyrin-III C-methyltransferase: cobA (DP114_21480); uroporphyrinogen III methyltransferase / synthase: cobA (DP114_06250).
  Cobalt-factor III => Cobalt-precorrin 4. S-Adenosyl-L-methionine + Cobalt-factor III + Reduced acceptor <=> S-Adenosyl-L-homocysteine + Cobalt-precorrin 4 + Acceptor (R11580, EC 2.1.1.272). Catalysed by cobalt-precorrin 5A hydrolase / cobalt-factor III methyltransferase / precorrin-3B C17-methyltransferase: cobJ (DP114_18075).
  Cobalt-precorrin 4 => Cobalt-precorrin 5A. Cobalt-precorrin 4 + S-Adenosyl-L-methionine <=> Cobalt-precorrin 5A + S-Adenosyl-L-homocysteine (R05810, EC 2.1.1.271). Catalysed by precorrin-4/cobalt-precorrin-4 C11-methyltransferase: cobM (DP114_05345).
  Cobalt-precorrin 5A => Cobalt-precorrin 5B. Cobalt-precorrin 5A + H2O <=> Cobalt-precorrin 5B + Acetaldehyde (R07772, EC 3.7.1.12). Catalysed by cobalt-precorrin 5A hydrolase / cobalt-factor III methyltransferase / precorrin-3B C17-methyltransferase: cobJ.
  Cobalt-dihydro-precorrin 6 => Cobalt-precorrin 7. Cobalt-dihydro-precorrin 6 + S-Adenosyl-L-methionine <=> Cobalt-precorrin 7 + S-Adenosyl-L-homocysteine + CO2 (R07774, EC 2.1.1.196). Catalysed by cobalt-precorrin-6B (C15)-methyltransferase: cbiT (DP114_12415).
  Precorrin 3B => Precorrin 4. S-Adenosyl-L-methionine + Precorrin 3B <=> S-Adenosyl-L-homocysteine + Precorrin 4 (R05180, EC 2.1.1.131). Catalysed by cobalt-precorrin 5A hydrolase / cobalt-factor III methyltransferase / precorrin-3B C17-methyltransferase: cobJ.
  Precorrin 4 => Precorrin 5. S-Adenosyl-L-methionine + Precorrin 4 <=> S-Adenosyl-L-homocysteine + Precorrin 5 (R05181, EC 2.1.1.133). Catalysed by precorrin-4/cobalt-precorrin-4 C11-methyltransferase: cobM.
  (S)-4-Amino-5-oxopentanoate => 5-Aminolevulinate. 5-Aminolevulinate <=> (S)-4-Amino-5-oxopentanoate (R02272, EC 5.4.3.8). Catalysed by glutamate-1-semialdehyde 2,1-aminomutase: hemL (DP114_16380).
  Hydroxymethylbilane => Uroporphyrinogen III. Hydroxymethylbilane <=> Uroporphyrinogen III + H2O (R03165, EC 4.2.1.75). Catalysed by uroporphyrinogen III methyltransferase / synthase: cobA.
  Coproporphyrinogen III => Protoporphyrinogen IX. Coproporphyrinogen III + 2 S-Adenosyl-L-methionine <=> Protoporphyrinogen IX + 2 CO2 + 2 L-Methionine + 2 5'-Deoxyadenosine (R06895, EC 1.3.98.3). Catalysed by oxygen-independent coproporphyrinogen III oxidase: hemN (DP114_25620).
  Protoporphyrinogen IX => Protoporphyrin. Protoporphyrinogen IX + 3 Acceptor <=> Protoporphyrin + 3 Reduced acceptor (R12605, EC 1.3.99.-). Catalysed by protoporphyrinogen IX oxidase: hemJ (DP114_02650).
  Protoporphyrin => Magnesium protoporphyrin. ATP + Protoporphyrin + Magnesium cation + H2O <=> ADP + Orthophosphate + Magnesium protoporphyrin + 2 H+ (R03877, EC 6.6.1.1). Catalysed by magnesium chelatase subunit H: bchH (DP114_20950); magnesium chelatase subunit D: bchD (DP114_09780); magnesium chelatase subunit I: bchI (DP114_13935).
  Magnesium protoporphyrin monomethyl ester => 13(1)-Hydroxy-magnesium-protoporphyrin IX 13-monomethyl ester. Magnesium protoporphyrin monomethyl ester + NADPH + H+ + Oxygen <=> 13(1)-Hydroxy-magnesium-protoporphyrin IX 13-monomethyl ester + NADP+ + H2O (R06265, EC 1.14.13.81). Catalysed by magnesium-protoporphyrin IX monomethyl ester (oxidative) cyclase: acsF (DP114_24750), acsF (DP114_25630).
  13(1)-Hydroxy-magnesium-protoporphyrin IX 13-monomethyl ester => 13(1)-Oxo-magnesium-protoporphyrin IX 13-monomethyl ester. 13(1)-Hydroxy-magnesium-protoporphyrin IX 13-monomethyl ester + NADPH + H+ + Oxygen <=> 13(1)-Oxo-magnesium-protoporphyrin IX 13-monomethyl ester + NADP+ + 2 H2O (R06266, EC 1.14.13.81). Catalysed by magnesium-protoporphyrin IX monomethyl ester (oxidative) cyclase: acsF.
  13(1)-Oxo-magnesium-protoporphyrin IX 13-monomethyl ester => Divinylprotochlorophyllide. 13(1)-Oxo-magnesium-protoporphyrin IX 13-monomethyl ester + NADPH + H+ + Oxygen <=> Divinylprotochlorophyllide + NADP+ + 2 H2O (R06267, EC 1.14.13.81). Catalysed by magnesium-protoporphyrin IX monomethyl ester (oxidative) cyclase: acsF.
  Chlorophyllide => Chlorophyll a. Chlorophyllide + Phytyl diphosphate <=> Chlorophyll a + Diphosphate (R06284, EC 2.5.1.62). Catalysed by chlorophyll/bacteriochlorophyll a synthase: chlG (DP114_00725).
  Bacteriochlorophyllide b => Geranylgeranyl bacteriochlorophyllide b. Bacteriochlorophyllide b + Geranylgeranyl diphosphate <=> Geranylgeranyl bacteriochlorophyllide b + Diphosphate (R11517, EC 2.5.1.133). Catalysed by chlorophyll/bacteriochlorophyll a synthase: chlG.
  Geranylgeranyl bacteriochlorophyllide b => Bacteriochlorophyll b. Geranylgeranyl bacteriochlorophyllide b + 3 NADPH + 3 H+ <=> Bacteriochlorophyll b + 3 NADP+ (R11518, EC 1.3.1.111). Catalysed by geranylgeranyl diphosphate/geranylgeranyl-bacteriochlorophyllide a reductase: chlP (DP114_18890).
  Bacteriochlorophyllide a => Geranylgeranyl bacteriochlorophyllide a. Geranylgeranyl diphosphate + Bacteriochlorophyllide a <=> Geranylgeranyl bacteriochlorophyllide a + Diphosphate (R11514, EC 2.5.1.133). Catalysed by chlorophyll/bacteriochlorophyll a synthase: chlG.
  Geranylgeranyl bacteriochlorophyllide a => Bacteriochlorophyll a. Bacteriochlorophyll a + 3 NADP+ <=> Geranylgeranyl bacteriochlorophyllide a + 3 NADPH + 3 H+ (R11226, EC 1.3.1.111). Catalysed by geranylgeranyl diphosphate/geranylgeranyl-bacteriochlorophyllide a reductase: chlP.
  Chlorophyllide b => Chlorophyll b. Chlorophyllide b + Phytyl diphosphate <=> Chlorophyll b + Diphosphate (R09067, EC 2.5.1.62). Catalysed by chlorophyll/bacteriochlorophyll a synthase: chlG.
  Heme => Heme O. Heme + H2O + trans,trans-Farnesyl diphosphate <=> Heme O + Diphosphate (R07411, EC 2.5.1.141). Catalysed by heme o synthase: DP114_11120.

The pathway described above: Porphyrin metabolism - Brasilonema sennae
KEGG pathway bsen00860
Class: Metabolism > Metabolism of cofactors and vitamins

Porphyrins are a group of chemical compounds with the backbone ring structure consisting of four linked pyrrole units. Metal complexes of porphyrins, as well as those of corrinoids with the one-carbon shorter ring structure, play important biological roles. They include iron-containing heme, magnesium-containing chlorophyll, nickel-containing coenzyme F430 and cobalt-containing cobamide (such as vitamin B12 coenzyme) as shown in this map.

Modules complete in this genome:
  Heme biosynthesis, plants and bacteria, glutamate => heme (M00121)
